7-cyano-7-deazaguanine biosynthesis in Megasphaera hutchinsoni

Class: Purine metabolism. Proteins placed by automatic annotation (unreviewed entries).

Member: 6-carboxytetrahydropterin synthase (EC 4.1.2.50). Genes: HMPREF3182_01182 (A0A134CF90)
  7,8-dihydroneopterin 3'-triphosphate + H2O = 6-carboxy-5,6,7,8-tetrahydropterin + triphosphate + acetaldehyde + 2 H(+) [RHEA:27966]
Member: 7-carboxy-7-deazaguanine synthase (EC 4.3.99.3). Genes: queE (HMPREF3182_01181, A0A134CEX1)
  6-carboxy-5,6,7,8-tetrahydropterin + H(+) = 7-carboxy-7-carbaguanine + NH4(+) [RHEA:27974]
Member: 7-cyano-7-deazaguanine synthase (EC 6.3.4.20). Genes: queC (HMPREF3182_01310, A0A134CEA8)
  7-carboxy-7-carbaguanine + NH4(+) + 2 ATP = 7-cyano-7-carbaguanine + 2 AMP + 2 diphosphate + 2 H(+) [RHEA:27982]
